Organism: Terrihabitans soli. Proteins placed by automatic annotation (unreviewed entries).

Sub-pathway: L-ectoine from L-aspartate 4-semialdehyde
Step 1 of 3: diaminobutyrate--2-oxoglutarate transaminase (EC 2.6.1.76). Genes: ectB (IZ6_20380, A0A6S6QJ63)
  L-2,4-diaminobutanoate + 2-oxoglutarate = L-aspartate 4-semialdehyde + L-glutamate [RHEA:11160]

Pathway: ectoine biosynthesis (amine and polyamine biosynthesis) in Terrihabitans soli.
